linear furanocoumarin biosynthesis

Organism: Theobroma cacao
Source: CocoaCyc enzyme list, placed on PMN pathways by enzyme name (computationally predicted pathway/genome database)

Steps:
1. umbelliferone + prenyl diphosphate => demethylsuberosin + diphosphate (EC 2.5.1.-; RXN-8382)
   no enzyme is linked to this step in the database
   follows step 5
2. demethylsuberosin + dioxygen + NADPH => (+)-marmesin + NADP+ + H2O (EC 1.14.14.66; RXN-8383)
   no enzyme is linked to this step in the database
3. (+)-marmesin + NADPH + dioxygen => psoralen + NADP+ + acetone + H2O (EC 1.14.14.141; RXN-8386)
   enzyme: psoralen synthase, encoded by Thecc.03G116900
4. psoralen + NADPH + H2O => bergaptol + NADP+ (RXN-8387)
   no enzyme is linked to this step in the database
5. bergaptol + S-adenosyl-L-methionine => bergapten + S-adenosyl-L-homocysteine (EC 2.1.1.69; 2.1.1.69-RXN)
   no enzyme is linked to this step in the database

Genes (1): Thecc.03G116900

Identifier: PWY-5365
Pathway class: Coumarins Biosynthesis
Expected taxonomic range: Magnoliophyta
Evidence in the reference record: computational

Summary (from the reference record of this pathway):
Linear furanocoumarin biosynthesis is stimulated by fungal elicitors [PMID 6682038, 8062387] and stresses, such as wounding or acid fog, and serve to reinforce the cell wall. Biosynthesis of bergapten is the last fully elucidated step in this biosynthetic pathway. Further hydoxylated and methyl ester forms are known to be produced through a series of as yet unidentified reactions.
